Exchange and demand reactions in Persephonella marina EX H1
Subsystem of EMBL GEMs Persephonella marina EX H1, a genome-scale metabolic model of Persephonella marina EX H1. It holds 106 reactions.

Boundary reactions, extracellular space, both ways: (S)-Propane-1,2-diol; H2O; H+; 2-Phosphoglycolate; L-Leucine; L-alanine-D-glutamate-meso-2,6-diaminoheptanedioate; 4-Hydroxybenzaldehyde; Chloride; Acetaldehyde; Acetate; Phosphate; Ammonium; Agmatine; L-Asparagine; D-Alanine; L-Arginine; Cys-Gly; N-Acetyl-D-glucosamine(anhydrous)N-Acetylmuramic acid; D Arabinose; Fe3+; L-Lysine; L-Aspartate; Potassium; L-Proline; Methanol; R R 2 3 Butanediol; Butyrate (n-C4:0); Benzoate; Calcium; Citrate; L-Citrulline; Magnesium; Mn2+; Co2+; Zinc; Formate; CO2; Cu2+; Cu+; O2; L-Glutamate; Dodecanoate (n-C12:0); Anode (oxidized); Anode (reduced); Outer Membrane Cytochrome c type oxidized (high potential); Outer Membrane Cytochrome c reduced (high potential); Hexadecanoate (n-C16:0); Hexadecenoate (n-C16:1); Octadecanoate (n-C18:0); Octadecenoate (n-C18:1); Tetradecanoate (n-C14:0); Ethanolamine; Ethanol; H2; Fe2+; Enterochelin; Fe-enterobactin; Sn-Glycero-3-phosphoethanolamine; Glycerophosphoglycerol; D-Galactose; Galactitol; D-Glucuronate 1-phosphate; D-Glucuronate; Beta-1,3/1,4-glucan (Barley, n=6, Glc beta1->3,4 Glc); D-Glyceraldehyde; Glycerol; 4-Amino-4-deoxy-L-arabinose modified core oligosaccharide lipid A (G. metallireducens, variant 1); 4-Amino-4-deoxy-L-arabinose modified core oligosaccharide lipid A (G. metallireducens, variant 2); Guanine; Hydrogen sulfide; Protoheme; 4-Hydroxyphenylacetate; Hypoxanthine; L-Isoleucine; Myo-Inositol; KDO(2)-lipid IV(A); KDO(2)-lipid (A); D-Mannose 6-phosphate; L-Methionine; Undecaprenyl-diphospho-N-acetylmuramoyl-(N-acetylglucosamine)-L-ala-D-glu-meso-2,6-diaminopimeloyl-D-ala-D-ala; Undecaprenyl diphosphate; Nitrous oxide; Nitrite; Nitrate; Nitric oxide; Undecaprenyl diphosphate galactose-rhamnose-mannose-abequose-acetyl; Phenylacetic acid; Propionate (n-C3:0); Pyruvate; Sulfate; L-Valine; Ribitol; Spermidine; D-Sorbitol; Sulfite; Sulfur; Toluene; Thiosulfate; Undecaprenyl phosphate; Xanthosine.
Boundary reactions, cytosol, leaves the system: 2-Octaprenyl-6-hydroxyphenol; P-Cresol; 4-Hydroxy-benzyl alcohol; 5'-deoxyribose; Lipoate (protein bound); Siroheme.